Peptide metabolism in Phocaeicola abscessus CCUG 55929
Subsystem of AGORA2 Phocaeicola abscessus CCUG 55929, a genome-scale metabolic model of Phocaeicola abscessus CCUG 55929, version 2.01. It holds 18 reactions and 3 genes.
Reactions are grouped by the subsystem they have in other AGORA2 strains.

- L-alanyl-L-aspartate + H2O ⇌ L-alanine + L-aspartate in the cytoplasm. Hydrolysis of L-alanyl-L-aspartate (EC 3.4.11.23), encoded by map or map or BN102_RS08115 or BN102_RS06840.
- L-alanyl-L-glutamine + H2O ⇌ L-alanine + L-glutamine in the cytoplasm. Hydrolysis of L-alanyl-L-glutamine (EC 3.4.11.23), encoded by map or map or BN102_RS06840 or BN102_RS08115.
- L-alanyl-L-glutamate + H2O ⇌ L-alanine + L-glutamate in the cytoplasm. Hydrolysis of L-alanyl-L-glutamate (EC 3.4.11.23), encoded by map or map or BN102_RS08115 or BN102_RS06840.
- L-alanylglycine + H2O ⇌ L-alanine + Glycine in the cytoplasm. Hydrolysis of L-alanylglycine (EC 3.4.11.23), encoded by map or map or BN102_RS06840 or BN102_RS08115.
- L-alanyl-L-histidine + H2O ⇌ L-alanine + L-histidine in the cytoplasm. Hydrolysis of L-alanyl-L-histidine (EC 3.4.11.23), encoded by map or map or BN102_RS06840 or BN102_RS08115.
- L-alanyl-L-leucine + H2O ⇌ L-alanine + L-leucine in the cytoplasm. Hydrolysis of L-alanyl-L-leucine (EC 3.4.11.23), encoded by map or map or BN102_RS08115 or BN102_RS06840.
- L-alanyl-L-threonine + H2O ⇌ L-alanine + L-threonine in the cytoplasm. Hydrolysis of L-alanyl-L-threonine (EC 3.4.11.23), encoded by map or map or BN102_RS08115 or BN102_RS06840.
- H2O + L-methionyl-L-alanine ⇌ L-alanine + L-methionine in the cytoplasm. Hydrolysis of L-methionyl-L-alanine (EC 3.4.11.23), encoded by map or map or BN102_RS06840 or BN102_RS08115.
- Glycyl-L-methionine + H2O ⇌ Glycine + L-methionine in the cytoplasm. Hydrolysis of Glycyl-L-methionine (EC 3.4.11.23), encoded by map or map or BN102_RS08115 or BN102_RS06840.
- Glycyl-L-asparagine + H2O ⇌ L-asparagine + Glycine in the cytoplasm. Hydrolysis of Glycyl-L-asparagine (EC 3.4.11.23), encoded by map or map or BN102_RS06840 or BN102_RS08115.
- Glycyl-L-aspartate + H2O ⇌ L-aspartate + Glycine in the cytoplasm. Hydrolysis of Glycyl-L-aspartate (EC 3.4.11.23), encoded by map or map or BN102_RS06840 or BN102_RS08115.
- Glycyl-L-glutamine + H2O ⇌ L-glutamine + Glycine in the cytoplasm. Hydrolysis of Glycyl-L-glutamine (EC 3.4.11.23), encoded by map or map or BN102_RS06840 or BN102_RS08115.
- Glycyl-L-glutamate + H2O ⇌ L-glutamate + Glycine in the cytoplasm. Hydrolysis of Glycyl-L-glutamate (EC 3.4.11.23), encoded by map or map or BN102_RS08115 or BN102_RS06840.
- Glycylleucine + H2O ⇌ Glycine + L-leucine in the cytoplasm. Hydrolysis of Glycylleucine (EC 3.4.11.2), encoded by map or map or BN102_RS06840 or BN102_RS08115.
- Glycylphenylalanine + H2O ⇌ Glycine + L-phenylalanine in the cytoplasm. Hydrolysis of Glycylphenylalanine (EC 3.4.11.2), encoded by map or map or BN102_RS06840 or BN102_RS08115.
- Glycylproline + H2O ⇌ Glycine + L-proline in the cytoplasm. Hydrolysis of Prolylglycine (EC 3.4.13.18), encoded by map or map or BN102_RS06840 or BN102_RS08115.
- Glycyl-L-tyrosine + H2O ⇌ Glycine + L-tyrosine in the cytoplasm. Hydrolysis of Glycyl-L-tyrosine (EC 3.4.11.23), encoded by map or map or BN102_RS08115 or BN102_RS06840.
- Gly-Cys + H2O → L-cysteine + Glycine in the cytoplasm. Gly-Cys aminopeptidase, encoded by map or map or BN102_RS06840 or BN102_RS08115.